Starch and sucrose metabolism - Cylindrospermum stagnale
KEGG pathway csg00500
Organism: Cylindrospermum stagnale (Prokaryotes > Bacteria > Cyanobacteriota > Cylindrospermum)
Genes are placed on KEGG's reference pathway by orthology. The organism may not use every step.
Class: Metabolism > Carbohydrate metabolism

[Glycogen biosynthesis, glucose-1P => glycogen/starch (module M00854, complete in this genome)]
1. D-Glucose 1-phosphate => UDP-glucose. UTP + D-Glucose 1-phosphate <=> Diphosphate + UDP-glucose (R00289, EC 2.7.7.9). Catalysed by UTP--glucose-1-phosphate uridylyltransferase: Cylst_0980; UTP---glucose-1-phosphate uridylyltransferase: Cylst_3834.
2. UDP-glucose => Amylose. Reaction R00292. No gene is listed for this step.
3. From the substrate of step 1: D-Glucose 1-phosphate => ADP-glucose. ATP + D-Glucose 1-phosphate <=> Diphosphate + ADP-glucose (R00948, EC 2.7.7.27). Catalysed by glucose-1-phosphate adenylyltransferase: Cylst_3527.
4. ADP-glucose => Amylose. ADP-glucose + Amylose <=> ADP + Amylose (R02421, EC 2.4.1.21). Catalysed by starch synthase: Cylst_1482.
5. Amylose <=> Starch (R02110, EC 2.4.1.18). Catalysed by 1,4-alpha-glucan branching enzyme: Cylst_1233, Cylst_1547; 1,4-alpha-glucan branching enzyme: Cylst_5756.

[Further reactions]
Starch => D-Glucose 1-phosphate. Starch + Orthophosphate <=> Amylose + D-Glucose 1-phosphate (R02111, EC 2.4.1.1). Catalysed by glycogen phosphorylase: Cylst_3919; 4-alpha-glucanotransferase: Cylst_5111.
D-Glucose 1-phosphate => CDP-glucose. CTP + D-Glucose 1-phosphate <=> Diphosphate + CDP-glucose (R00956, EC 2.7.7.33). Catalysed by glucose-1-phosphate cytidylyltransferase: Cylst_4685.
D-Glucose => D-Glucose 6-phosphate. ATP + D-Glucose <=> ADP + D-Glucose 6-phosphate (R00299, EC 2.7.1.2). Catalysed by glucokinase: Cylst_5890; glucokinase: Cylst_2763, Cylst_5513.
D-Glucose 6-phosphate <=> D-Fructose 6-phosphate (R00771, EC 5.3.1.9). Catalysed by glucose-6-phosphate isomerase: Cylst_4952.
Starch <=> Dextrin + Maltose (R02112, EC 3.2.1.133). Catalysed by cyclomaltodextrinase / maltogenic alpha-amylase / neopullulanase: Cylst_3531.
Maltose => D-Glucose. Maltose + H2O <=> 2 D-Glucose (R00028, EC 3.2.1.20). Catalysed by alpha-glucosidase: Cylst_6674.
Maltose => D-Glucose + Amylose. Amylose + n D-Glucose <=> n Maltose (R05196, EC 2.4.1.25). Catalysed by 4-alpha-glucanotransferase: Cylst_5111.
Starch <=> Cyclomaltodextrin (R11260, EC 2.4.1.19). Catalysed by cyclomaltodextrin glucanotransferase: Cylst_0838.
Cyclomaltodextrin => Maltodextrin. Cyclomaltodextrin + H2O <=> Maltodextrin (R03122, EC 3.2.1.54). Catalysed by cyclomaltodextrinase / maltogenic alpha-amylase / neopullulanase: Cylst_3531.
Maltodextrin => Maltose. Maltodextrin + H2O <=> Maltose (R11262, EC 3.2.1.133). Catalysed by cyclomaltodextrinase / maltogenic alpha-amylase / neopullulanase: Cylst_3531.
UDP-glucose => Sucrose 6'-phosphate. UDP-glucose + D-Fructose 6-phosphate <=> UDP + Sucrose 6'-phosphate (R00766, EC 2.4.1.14). Catalysed by sucrose-phosphate synthase: Cylst_1866.
Sucrose 6'-phosphate => Sucrose. Sucrose 6'-phosphate + H2O <=> Sucrose + Orthophosphate (R00805, EC 3.1.3.24). Catalysed by sucrose-6-phosphatase: Cylst_0594.
Sucrose => D-Glucose + D-Fructose. Sucrose + H2O <=> D-Fructose + D-Glucose (R00801, EC 3.2.1.20, 3.2.1.26). Catalysed by alpha-glucosidase: Cylst_6674; beta-fructofuranosidase: Cylst_2684.
D-Fructose => D-Fructose 6-phosphate. ATP + D-Fructose <=> ADP + D-Fructose 6-phosphate (R00760, EC 2.7.1.4). Catalysed by fructokinase: Cylst_1643.
D-Fructose + UDP-glucose => Sucrose. UDP-glucose + D-Fructose <=> UDP + Sucrose (R00806, EC 2.4.1.13). Catalysed by sucrose synthase: Cylst_0728, Cylst_1832.
Sucrose 6-phosphate => D-Fructose + D-Glucose 6-phosphate. Sucrose 6-phosphate + H2O <=> D-Fructose + D-Glucose 6-phosphate (R03921, EC 3.2.1.26). Catalysed by beta-fructofuranosidase: Cylst_2684.

[Compounds on the reference map, across all species]
UDP-glucose; D-Glucose; D-Fructose 6-phosphate; Sucrose; D-Glucose 6-phosphate; D-Fructose; D-Glucose 1-phosphate; Cellobiose; Maltose; Isomaltose; Starch; Dextran; GDP-glucose; ADP-glucose; CDP-glucose; beta-D-Glucose 1-phosphate; alpha,alpha'-Trehalose 6-phosphate; Amylose; Dextrin; Cellulose; beta-D-Glucoside; 1,3-beta-D-Glucan; Cyclomaltodextrin; alpha,alpha-Trehalose; alpha-D-Glucose 1,6-bisphosphate; Levanbiose; Cellodextrin; Maltodextrin; Sucrose 6'-phosphate; Maltose 6'-phosphate; (2,1-beta-D-Fructosyl)n; 6-Phospho-beta-D-glucosyl-(1,4)-D-glucose; 3-Ketosucrose; Levan; 1-alpha-D-[(1->4)-alpha-D-Glucosyl](n-1)-alpha-D-glucopyranoside; Sucrose 6-phosphate; alpha-Maltose 1-phosphate

[Modules complete in this genome]
Glycogen biosynthesis, glucose-1P => glycogen/starch (M00854)

[Related pathways]
Glycolysis / Gluconeogenesis; Amino sugar and nucleotide sugar metabolism
